Organism: Micromonospora pattaloongensis. Proteins placed by automatic annotation (unreviewed entries).

Member: enoyl-[acyl-carrier-protein] reductase (NADH) (EC 1.3.1.9). Genes: SAMN05444365_105401 (A0A1H3QEV3)
  a 2,3-saturated acyl-[ACP] + NAD(+) = a (2E)-enoyl-[ACP] + NADH + H(+) [RHEA:10240]

Pathway: mycolic acid biosynthesis (lipid metabolism) in Micromonospora pattaloongensis.
